One subsystem of iYLI647 (YeastsModels), a genome-scale metabolic model of Yarrowia lipolytica CLIB122: 29 reactions and 22 genes.

reaction | equation | compartment | EC | gene rule | PMID
Hydroxymethylglutaryl CoA reductase | 2 Nicotinamide adenine dinucleotide phosphate + Coenzyme_A + R Mevalonate ⇌ 2 H + 2 Nicotinamide adenine dinucleotide phosphate reduced + Hydroxymethylglutaryl_CoA | cytoplasm | 1.1.1.34 | YALI0E04807g | -
Hydroxymethylglutaryl CoA synthase | H + Coenzyme_A + Hydroxymethylglutaryl_CoA ⇌ H2O + Acetyl_CoA + Acetoacetyl_CoA | cytoplasm | 2.3.3.10 | YALI0F30481g | -
Hydroxymethylglutaryl CoA synthase mitochondrial | H + Coenzyme_A + Hydroxymethylglutaryl_CoA ⇌ H2O + Acetyl_CoA + Acetoacetyl_CoA | mitochondrion | 2.3.3.10 | YALI0F30481g | -
C s24 sterol reductase endoplamic reticular | H + Nicotinamide adenine dinucleotide phosphate reduced + Ergosta 5 7 22 24 28 tetraen 3beta ol → Nicotinamide adenine dinucleotide phosphate + Ergosterol | endoplasmic_reticulum | 1.3.1.71 | YALI0D19206g | -
mevalonate kinase atp | ATP + R Mevalonate → H + ADP + R 5 Phosphomevalonate | cytoplasm | 2.7.1.36 | YALI0B16038g | -
phosphomevalonate kinase | ATP + R 5 Phosphomevalonate → ADP + R 5 Diphosphomevalonate | cytoplasm | 2.7.4.2 | YALI0E06193g | -
diphosphomevalonate decarboxylase | ATP + R 5 Diphosphomevalonate → Phosphate + ADP + CO2 + Isopentenyl_diphosphate | cytoplasm | 4.1.1.33 | YALI0F05632g | -
dimethylallyltranstransferase | Dimethylallyl_diphosphate + Isopentenyl_diphosphate → Diphosphate + Geranyl_diphosphate | cytoplasm | 2.5.1.1 | YALI0D17050g and YALI0E05753g | -
geranyltranstransferase | Isopentenyl_diphosphate + Geranyl_diphosphate → Diphosphate + Farnesyl_diphosphate | cytoplasm | 2.5.1.10 | YALI0D17050g and YALI0E05753g | -
Squalene synthase | H + Nicotinamide adenine dinucleotide phosphate reduced + 2 Farnesyl_diphosphate → Nicotinamide adenine dinucleotide phosphate + 2 Diphosphate + Squalene | cytoplasm | 2.5.1.21 | YALI0A10076g | -
isopentenyl diphosphate D isomerase | Isopentenyl_diphosphate ⇌ Dimethylallyl_diphosphate | cytoplasm | 5.3.3.2 | YALI0F04015g | -
mevalonate kinase ctp | CTP + R Mevalonate → H + CDP + R 5 Phosphomevalonate | cytoplasm | 2.7.1.36 | YALI0B16038g | -
mevalonate kinase gtp | GTP + R Mevalonate → H + GDP + R 5 Phosphomevalonate | cytoplasm | 2.7.1.36 | YALI0B16038g | -
lanosterol synthase | S Squalene 2 3 epoxide → Lanosterol | cytoplasm | 5.4.99.7 | YALI0F04378p | -
cytochrome P450 lanosterol 14 alpha demethylase NADP | 2 H + 3 Nicotinamide adenine dinucleotide phosphate reduced + 3 O2 + Lanosterol → 4 H2O + 3 Nicotinamide adenine dinucleotide phosphate + Formate + 4 4 dimethylcholesta 8 14 24 trienol | cytoplasm | - | YALI0B05126G | -
C 14 sterol reductase | H + Nicotinamide adenine dinucleotide phosphate reduced + 4 4 dimethylcholesta 8 14 24 trienol → Nicotinamide adenine dinucleotide phosphate + 4 4 dimethylzymosterol | cytoplasm | - | YALI0B23298g | -
C 4 sterol methyl oxidase 4 4 dimethylzymosterol | 3 H + 3 Nicotinamide adenine dinucleotide phosphate reduced + 3 O2 + 4 4 dimethylzymosterol → 4 H2O + 3 Nicotinamide adenine dinucleotide phosphate + 4 Methylzymosterol intermediate 1 | cytoplasm | - | YALI0F11297g | -
C 3 sterol dehydrogenase 4 methylzymosterol | Nicotinamide adenine dinucleotide + 4 Methylzymosterol intermediate 1 → H + CO2 + Nicotinamide adenine dinucleotide reduced + 4 Methylzymosterol intermediate 2 | cytoplasm | 5.3.3.1 | YALI0C22165g | -
C 3 sterol keto reductase 4 methylzymosterol | H + Nicotinamide adenine dinucleotide phosphate reduced + 4 Methylzymosterol intermediate 2 → Nicotinamide adenine dinucleotide phosphate + 4_methylzymosterol | cytoplasm | 1.1.1.270 | YALI0B17644g | -
C 4 sterol methyl oxidase 4 methylzymosterol | 3 H + 3 Nicotinamide adenine dinucleotide phosphate reduced + 3 O2 + 4_methylzymosterol → 4 H2O + 3 Nicotinamide adenine dinucleotide phosphate + zymosterol intermediate 1 | cytoplasm | - | YALI0F11297g | -
C 3 sterol dehydrogenase zymosterol | Nicotinamide adenine dinucleotide + zymosterol intermediate 1 → H + CO2 + Nicotinamide adenine dinucleotide reduced + zymosterol intermediate 2 | cytoplasm | 5.3.3.1 | YALI0C22165g | -
C 3 sterol keto reductase zymosterol | H + Nicotinamide adenine dinucleotide phosphate reduced + zymosterol intermediate 2 → Nicotinamide adenine dinucleotide phosphate + zymosterol | cytoplasm | - | YALI0B17644g | -
cholestenol delta isomerase lumped reaction | O2 + S Adenosyl L methionine + zymosterol → 2 H2O + H + S Adenosyl L homocysteine + Ergosta 5 7 22 24 28 tetraen 3beta ol | cytoplasm | 5.3.3.5 | - | -
S adenosyl methionine delta 24 sterol c methyltransferase | S Adenosyl L methionine + zymosterol → H + S Adenosyl L homocysteine + fecosterol | cytoplasm | 2.1.1.41 | YALI0F08701g | -
C 8 sterol isomerase | fecosterol → episterol | cytoplasm | - | YALI0E32065g | -
C 5 sterol desaturase | H + Nicotinamide adenine dinucleotide phosphate reduced + O2 + episterol → 2 H2O + Nicotinamide adenine dinucleotide phosphate + ergosta 5 7 24 28 trienol | cytoplasm | - | YALI0D20878g | -
C 22 sterol desaturase NADP | H + Nicotinamide adenine dinucleotide phosphate reduced + O2 + ergosta 5 7 24 28 trienol → 2 H2O + Nicotinamide adenine dinucleotide phosphate + Ergosta 5 7 22 24 28 tetraen 3beta ol | cytoplasm | - | YALI0A18062g | -
mevalonate kinase utp | UTP + R Mevalonate → H + UDP + R 5 Phosphomevalonate | cytoplasm | 2.7.1.36 | YALI0B16038g | -
Squalene epoxidase endoplasmic reticular NADP | H + Nicotinamide adenine dinucleotide phosphate reduced + O2 + Squalene → Nicotinamide adenine dinucleotide phosphate + H2O + S Squalene 2 3 epoxide | endoplasmic_reticulum | 1.14.13.132, 1.14.14.17, 1.14.99.7 | YALI0E15730g and YALI0D04422g | -

Subsystem: Sterol Biosynthesis